# Histidine metabolism - Apis mellifera (honey bee)
KEGG pathway ame00340
Organism: Apis mellifera (honey bee) (Eukaryotes > Animals > Insects > Hymenoptera)
Derived from the reference map by orthology, which does not show that the pathway is active here.
Class: Metabolism > Amino acid metabolism

## Reactions
Imidazole-4-acetaldehyde => Imidazole-4-acetate. Imidazole-4-acetaldehyde + NAD+ + H2O <=> Imidazole-4-acetate + NADH + H+ (R04065, EC 1.2.1.3). Catalysed by aldehyde dehydrogenase (NAD+): Aldh (550687), 408559; aldehyde dehydrogenase family 7 member A1: Aldh7A1 (411140).
Carnosine => L-Histidine. Carnosine + H2O <=> beta-Alanine + L-Histidine (R01166, EC 3.4.13.18). Catalysed by cytosolic nonspecific dipeptidase: Cndp2 (412393).
L-Histidine => Histamine. L-Histidine <=> Histamine + CO2 (R01167, EC 4.1.1.22). Catalysed by histidine decarboxylase: Hdc (408587).
Carnosine => beta-Alanyl-N(pi)-methyl-L-histidine. S-Adenosyl-L-methionine + Carnosine <=> S-Adenosyl-L-homocysteine + beta-Alanyl-N(pi)-methyl-L-histidine (R02144, EC 2.1.1.22). Catalysed by carnosine N-methyltransferase: 551439.
